A KEGG organism pathway
Organism: Stutzerimonas frequens (Prokaryotes > Bacteria > other Gammaproteobacteria > Stutzerimonas)
Derived from the reference map by orthology, which does not show that the pathway is active here.
Only part of this genome's gene assignments is listed here.

## Reaction sequence 1
(1) L-Glutamate => gamma-L-Glutamyl-L-cysteine. ATP + L-Glutamate + L-Cysteine <=> ADP + Orthophosphate + gamma-L-Glutamyl-L-cysteine (R00894, EC 6.3.2.2). Catalysed by glutamate---cysteine ligase: DM292_17400.
(2) gamma-L-Glutamyl-L-cysteine => Glutathione. ATP + gamma-L-Glutamyl-L-cysteine + Glycine <=> ADP + Orthophosphate + Glutathione (R00497, EC 6.3.2.3). Catalysed by glutathione synthase: DM292_20730.

## Further reactions
5-Oxoproline => L-Glutamate. ATP + 5-Oxoproline + 2 H2O <=> ADP + Orthophosphate + L-Glutamate (R00251, EC 3.5.2.9). Catalysed by 5-oxoprolinase (ATP-hydrolysing) subunit A: DM292_04920; 5-oxoprolinase (ATP-hydrolysing) subunit B: DM292_04915.
NADPH + Glutathione disulfide => NADP+ + Glutathione. 2 Glutathione + NADP+ <=> Glutathione disulfide + NADPH + H+ (R00115, EC 1.8.1.7). Catalysed by glutathione reductase (NADPH): DM292_08800.
Glutathione => Glutathione disulfide. Hydrogen peroxide + 2 Glutathione <=> Glutathione disulfide + 2 H2O (R00274, EC 1.11.1.9). Catalysed by glutathione peroxidase: DM292_06070, DM292_12645, DM292_13630.
Glutathione => Cys-Gly + L-Glutamate. Glutathione + H2O <=> Cys-Gly + L-Glutamate (R00494, EC 3.4.19.13). Catalysed by gamma-glutamyltranspeptidase / glutathione hydrolase: ggt (DM292_20480).
Cys-Gly => Glycine + L-Cysteine. Cys-Gly + H2O <=> L-Cysteine + Glycine (R00899, EC 3.4.11.1, 3.4.11.2). Catalysed by leucyl aminopeptidase: DM292_03345; aminopeptidase N: pepN (DM292_06765).
Glutathione + L-Amino acid => (5-L-Glutamyl)-L-amino acid + Cys-Gly. Glutathione + L-Amino acid <=> Cys-Gly + (5-L-Glutamyl)-L-amino acid (R01262, EC 2.3.2.2). Catalysed by gamma-glutamyltranspeptidase / glutathione hydrolase: ggt.
RX + Glutathione => R-S-Glutathione. RX + Glutathione <=> Halide + R-S-Glutathione (R03522, EC 2.5.1.18). Catalysed by glutathione S-transferase: DM292_01785, DM292_04310, DM292_05045, DM292_06080, DM292_06485, DM292_07710.
R-S-Glutathione => R-S-Cysteinylglycine + L-Glutamate. R-S-Glutathione + H2O <=> R-S-Cysteinylglycine + L-Glutamate (R03916, EC 2.3.2.2). Catalysed by gamma-glutamyltranspeptidase / glutathione hydrolase: ggt.
R-S-Cysteinylglycine => S-Substituted L-cysteine + Glycine. R-S-Cysteinylglycine + H2O <=> S-Substituted L-cysteine + Glycine (R04951, EC 3.4.11.1, 3.4.11.2). Catalysed by leucyl aminopeptidase: DM292_03345; aminopeptidase N: pepN.
NADP+ => NADPH. Isocitrate + NADP+ <=> 2-Oxoglutarate + CO2 + NADPH + H+ (R00267, EC 1.1.1.42). Catalysed by isocitrate dehydrogenase: DM292_07870, DM292_07875.
NADP+ => NADPH. beta-D-Glucose 6-phosphate + NADP+ <=> D-Glucono-1,5-lactone 6-phosphate + NADPH + H+ (R02736, EC 1.1.1.363, 1.1.1.49). Catalysed by glucose-6-phosphate 1-dehydrogenase: zwf (DM292_01695), DM292_17895.
L-Ornithine => Putrescine. L-Ornithine <=> Putrescine + CO2 (R00670, EC 4.1.1.17). Catalysed by ornithine decarboxylase: DM292_14315.
Putrescine => Spermidine. S-Adenosylmethioninamine + Putrescine <=> 5'-Methylthioadenosine + Spermidine (R01920, EC 2.5.1.16). Catalysed by spermidine synthase: DM292_06710.
Cadaverine => Aminopropylcadaverine. S-Adenosylmethioninamine + Cadaverine <=> 5'-Methylthioadenosine + Aminopropylcadaverine (R08359, EC 2.5.1.16). Catalysed by spermidine synthase: DM292_06710.

Name of this pathway: Glutathione metabolism - Stutzerimonas frequens
KEGG pathway psed00480
Class: Metabolism > Metabolism of other amino acids

## Modules complete in this genome
Glutathione biosynthesis, glutamate => glutathione (M00118)
